Organism: Sequoiadendron giganteum
Source: MapMan bin assignment (PLAZA 5.0)

Transferase transferring one-carbon group (99):
SEGI_00277, SEGI_00686, SEGI_00932, SEGI_01746, SEGI_01893, SEGI_02050, SEGI_02224, SEGI_03943, SEGI_04859, SEGI_05491, SEGI_05657, SEGI_06076, SEGI_06345, SEGI_07148, SEGI_07769, SEGI_07883, SEGI_08747, SEGI_09022, SEGI_09416, SEGI_09528, SEGI_09714, SEGI_09798, SEGI_10438, SEGI_10644, SEGI_10902,
SEGI_11159, SEGI_11511, SEGI_12557, SEGI_12712, SEGI_13327, SEGI_13416, SEGI_13499, SEGI_13571, SEGI_13641, SEGI_13718, SEGI_14126, SEGI_14832, SEGI_15503, SEGI_15599, SEGI_16145, SEGI_16188, SEGI_16558, SEGI_17516, SEGI_17914, SEGI_18108, SEGI_18271, SEGI_18991, SEGI_19283, SEGI_19685, SEGI_20011,
SEGI_20411, SEGI_21137, SEGI_21266, SEGI_21329, SEGI_21645, SEGI_22465, SEGI_22830, SEGI_23125, SEGI_23937, SEGI_24350, SEGI_25433, SEGI_25632, SEGI_25742, SEGI_26524, SEGI_26856, SEGI_28402, SEGI_28688, SEGI_29086, SEGI_30009, SEGI_30125, SEGI_30389, SEGI_30447, SEGI_30660, SEGI_30849, SEGI_31336,
SEGI_31494, SEGI_31865, SEGI_32111, SEGI_33201, SEGI_34365, SEGI_34804, SEGI_34920, SEGI_35520, SEGI_35795, SEGI_36355, SEGI_36727, SEGI_36730, SEGI_37230, SEGI_37395, SEGI_37468, SEGI_37749, SEGI_38627, SEGI_38892, SEGI_39164, SEGI_39696, SEGI_40187, SEGI_40292, SEGI_40786, SEGI_40953

Transferase transferring aldehyde or ketonic group (2):
SEGI_36758, SEGI_05849

Acyltransferase (135):
SEGI_27115, SEGI_38053, SEGI_36599, SEGI_22612, SEGI_29157, SEGI_11428, SEGI_05368, SEGI_38603, SEGI_03366, SEGI_28280, SEGI_14093, SEGI_34753, SEGI_03074, SEGI_03929, SEGI_25591, SEGI_27698, SEGI_34908, SEGI_34638, SEGI_01252, SEGI_26625, SEGI_03879, SEGI_13983, SEGI_01017, SEGI_01290, SEGI_27156,
SEGI_15259, SEGI_29584, SEGI_30955, SEGI_01279, SEGI_41037, SEGI_09319, SEGI_12650, SEGI_29094, SEGI_20386, SEGI_03440, SEGI_39919, SEGI_03533, SEGI_18289, SEGI_15569, SEGI_19245, SEGI_11661, SEGI_02232, SEGI_31937, SEGI_34523, SEGI_04319, SEGI_28393, SEGI_36042, SEGI_22017, SEGI_22574, SEGI_17536,
SEGI_31872, SEGI_20049, SEGI_24676, SEGI_00632, SEGI_02994, SEGI_36725, SEGI_20942, SEGI_26985, SEGI_13564, SEGI_06586, SEGI_09195, SEGI_21004, SEGI_26549, SEGI_08603, SEGI_26172, SEGI_14614, SEGI_01214, SEGI_10773, SEGI_29976, SEGI_14365, SEGI_25829, SEGI_02955, SEGI_26102, SEGI_27185, SEGI_17238,
SEGI_22898, SEGI_15554, SEGI_33415, SEGI_00313, SEGI_18558, SEGI_31928, SEGI_06311, SEGI_22223, SEGI_20232, SEGI_05635, SEGI_26809, SEGI_29794, SEGI_20555, SEGI_31593, SEGI_07748, SEGI_11538, SEGI_07424, SEGI_26190, SEGI_31436, SEGI_17949, SEGI_30312, SEGI_22135, SEGI_14453, SEGI_40270, SEGI_27077,
SEGI_17644, SEGI_29167, SEGI_18613, SEGI_30966, SEGI_11611, SEGI_20282, SEGI_05006, SEGI_30253, SEGI_15567, SEGI_33784, SEGI_27481, SEGI_15976, SEGI_27602, SEGI_21947, SEGI_22857, SEGI_28484, SEGI_35951, SEGI_02852, SEGI_38832, SEGI_40614, SEGI_14440, SEGI_32040, SEGI_33543, SEGI_01950, SEGI_00235,
SEGI_33319, SEGI_04310, SEGI_01814, SEGI_03346, SEGI_05760, SEGI_25694, SEGI_15679, SEGI_24327, SEGI_27961, SEGI_01374

Glycosyltransferase (373):
SEGI_13964, SEGI_09584, SEGI_30833, SEGI_38069, SEGI_38515, SEGI_22177, SEGI_35372, SEGI_29582, SEGI_09448, SEGI_01863, SEGI_27920, SEGI_01790, SEGI_20654, SEGI_40321, SEGI_15800, SEGI_06608, SEGI_34177, SEGI_28385, SEGI_01080, SEGI_05842, SEGI_36875, SEGI_23781, SEGI_30368, SEGI_14771, SEGI_36091,
SEGI_24358, SEGI_26794, SEGI_33677, SEGI_27509, SEGI_27823, SEGI_18179, SEGI_32966, SEGI_39441, SEGI_29394, SEGI_18197, SEGI_16183, SEGI_35366, SEGI_33164, SEGI_22666, SEGI_33133, SEGI_37114, SEGI_25182, SEGI_21126, SEGI_07126, SEGI_24822, SEGI_40999, SEGI_35004, SEGI_10484, SEGI_24207, SEGI_16913,
SEGI_06276, SEGI_04552, SEGI_26104, SEGI_00101, SEGI_38107, SEGI_06289, SEGI_01200, SEGI_40633, SEGI_16488, SEGI_30743, SEGI_37788, SEGI_34933, SEGI_30137, SEGI_37473, SEGI_18070, SEGI_25993, SEGI_31106, SEGI_23089, SEGI_05557, SEGI_32541, SEGI_01372, SEGI_20077, SEGI_01644, SEGI_11184, SEGI_30476,
SEGI_28406, SEGI_28931, SEGI_12102, SEGI_28904, SEGI_34781, SEGI_16511, SEGI_37525, SEGI_01528, SEGI_29898, SEGI_11343, SEGI_01370, SEGI_07849, SEGI_29113, SEGI_14717, SEGI_09695, SEGI_19503, SEGI_28094, SEGI_05798, SEGI_26279, SEGI_23555, SEGI_35204, SEGI_08876, SEGI_37402, SEGI_24010, SEGI_08773,
SEGI_19493, SEGI_00228, SEGI_22484, SEGI_21196, SEGI_24443, SEGI_28797, SEGI_00464, SEGI_07974, SEGI_25683, SEGI_25947, SEGI_22725, SEGI_10992, SEGI_36700, SEGI_01743, SEGI_10064, SEGI_29508, SEGI_39096, SEGI_24349, SEGI_16732, SEGI_23904, SEGI_12199, SEGI_12285, SEGI_03232, SEGI_18388, SEGI_36087,
SEGI_09901, SEGI_20597, SEGI_05982, SEGI_25968, SEGI_21438, SEGI_15457, SEGI_02936, SEGI_16472, SEGI_08828, SEGI_00770, SEGI_11165, SEGI_15401, SEGI_01001, SEGI_32190, SEGI_19333, SEGI_10678, SEGI_39098, SEGI_41231, SEGI_16970, SEGI_04318, SEGI_32928, SEGI_29588, SEGI_12531, SEGI_34921, SEGI_10453,
SEGI_22790, SEGI_13485, SEGI_35731, SEGI_12672, SEGI_18778, SEGI_06094, SEGI_11780, SEGI_35391, SEGI_18899, SEGI_12331, SEGI_02898, SEGI_17369, SEGI_31702, SEGI_32607, SEGI_21339, SEGI_19904, SEGI_34150, SEGI_21500, SEGI_15179, SEGI_28348, SEGI_38917, SEGI_06238, SEGI_39425, SEGI_03263, SEGI_37073,
SEGI_27940, SEGI_24101, SEGI_39973, SEGI_34447, SEGI_18308, SEGI_20671, SEGI_38244, SEGI_00517, SEGI_27957, SEGI_08472, SEGI_23246, SEGI_17785, SEGI_37349, SEGI_10871, SEGI_18730, SEGI_34879, SEGI_21955, SEGI_04480, SEGI_08484, SEGI_35686, SEGI_00742, SEGI_07134, SEGI_17119, SEGI_02028, SEGI_39356,
SEGI_09102, SEGI_20156, SEGI_19798, SEGI_34930, SEGI_25599, SEGI_27091, SEGI_21085, SEGI_26439, SEGI_35659, SEGI_07451, SEGI_08977, SEGI_24177, SEGI_18147, SEGI_08286, SEGI_09476, SEGI_10043, SEGI_01447, SEGI_03457, SEGI_24921, SEGI_07066, SEGI_17928, SEGI_31784, SEGI_30273, SEGI_36946, SEGI_14207,
SEGI_01491, SEGI_02793, SEGI_03333, SEGI_07727, SEGI_14804, SEGI_13477, SEGI_38640, SEGI_10550, SEGI_36868, SEGI_32889, SEGI_07267, SEGI_14758, SEGI_16319, SEGI_28771, SEGI_33095, SEGI_09733, SEGI_00126, SEGI_03522, SEGI_04053, SEGI_33303, SEGI_25807, SEGI_40169, SEGI_38173, SEGI_08819, SEGI_25460,
SEGI_33696, SEGI_20976, SEGI_05290, SEGI_20096, SEGI_21201, SEGI_02357, SEGI_05839, SEGI_12306, SEGI_37690, SEGI_08473, SEGI_29511, SEGI_28619, SEGI_17143, SEGI_37744, SEGI_35645, SEGI_33575, SEGI_39860, SEGI_28693, SEGI_22197, SEGI_10048, SEGI_00069, SEGI_14705, SEGI_22355, SEGI_32123, SEGI_22033,
SEGI_17883, SEGI_40199, SEGI_20672, SEGI_26192, SEGI_31290, SEGI_13702, SEGI_01730, SEGI_06380, SEGI_33737, SEGI_05371, SEGI_33859, SEGI_02832, SEGI_39900, SEGI_25847, SEGI_21723, SEGI_23327, SEGI_22739, SEGI_14005, SEGI_33511, SEGI_08094, SEGI_11685, SEGI_32540, SEGI_04060, SEGI_36510, SEGI_09388,
SEGI_12496, SEGI_04093, SEGI_09043, SEGI_24865, SEGI_28124, SEGI_13130, SEGI_08722, SEGI_09810, SEGI_38189, SEGI_07152, SEGI_10391, SEGI_24265, SEGI_11348, SEGI_24513, SEGI_13580, SEGI_08267, SEGI_19853, SEGI_08765, SEGI_08780, SEGI_32838, SEGI_19106, SEGI_13356, SEGI_06377, SEGI_40580, SEGI_30792,
SEGI_30556, SEGI_28505, SEGI_25428, SEGI_14086, SEGI_29616, SEGI_22553, SEGI_03385, SEGI_33626, SEGI_00991, SEGI_37944, SEGI_01119, SEGI_40409, SEGI_18595, SEGI_33225, SEGI_10457, SEGI_31397, SEGI_13676, SEGI_05420, SEGI_35895, SEGI_06303, SEGI_16746, SEGI_02934, SEGI_26961, SEGI_36159, SEGI_19947,
SEGI_15685, SEGI_18064, SEGI_08272, SEGI_09788, SEGI_04199, SEGI_22951, SEGI_06968, SEGI_31439, SEGI_36384, SEGI_07869, SEGI_05080, SEGI_10702, SEGI_06961, SEGI_02111, SEGI_14243, SEGI_27366, SEGI_08234, SEGI_22863, SEGI_01752, SEGI_34919, SEGI_38817, SEGI_36160, SEGI_08817

Transferase transferring alkyl or aryl group, other than methyl group (12):
SEGI_00374 SEGI_01529 SEGI_02113 SEGI_06571 SEGI_14602 SEGI_15247 SEGI_19731 SEGI_25631 SEGI_30246 SEGI_32103 SEGI_39327 SEGI_40547

Transferase transferring phosphorus-containing group (787):
SEGI_32044, SEGI_08930, SEGI_22088, SEGI_08570, SEGI_19476, SEGI_23020, SEGI_06422, SEGI_33851, SEGI_30249, SEGI_01760, SEGI_33556, SEGI_18191, SEGI_39871, SEGI_23381, SEGI_24230, SEGI_28762, SEGI_29712, SEGI_24566, SEGI_31592, SEGI_32434, SEGI_27896, SEGI_00761, SEGI_23825, SEGI_25536, SEGI_32989,
SEGI_34497, SEGI_22152, SEGI_23692, SEGI_33794, SEGI_39466, SEGI_21478, SEGI_01919, SEGI_24562, SEGI_18251, SEGI_23773, SEGI_02595, SEGI_08632, SEGI_40873, SEGI_20436, SEGI_23086, SEGI_35977, SEGI_15396, SEGI_33117, SEGI_07601, SEGI_00178, SEGI_11192, SEGI_12789, SEGI_06775, SEGI_11720, SEGI_39618,
SEGI_23167, SEGI_15292, SEGI_11605, SEGI_41490, SEGI_33101, SEGI_20531, SEGI_10471, SEGI_07449, SEGI_18990, SEGI_22069, SEGI_05417, SEGI_08748, SEGI_11948, SEGI_22134, SEGI_03097, SEGI_26098, SEGI_10737, SEGI_18931, SEGI_12286, SEGI_37526, SEGI_02483, SEGI_23108, SEGI_26688, SEGI_33905, SEGI_27693,
SEGI_27433, SEGI_40557, SEGI_26198, SEGI_06582, SEGI_17704, SEGI_28788, SEGI_32291, SEGI_09426, SEGI_14886, SEGI_08855, SEGI_32982, SEGI_02415, SEGI_39593, SEGI_41500, SEGI_09621, SEGI_40708, SEGI_10303, SEGI_07770, SEGI_07530, SEGI_39523, SEGI_08261, SEGI_20467, SEGI_27204, SEGI_19867, SEGI_19399,
SEGI_06594, SEGI_27534, SEGI_41333, SEGI_13463, SEGI_06550, SEGI_02559, SEGI_40034, SEGI_34759, SEGI_06376, SEGI_38187, SEGI_15445, SEGI_23884, SEGI_21429, SEGI_13219, SEGI_39777, SEGI_26384, SEGI_31400, SEGI_25165, SEGI_22631, SEGI_34397, SEGI_38849, SEGI_05860, SEGI_28860, SEGI_30933, SEGI_04267,
SEGI_40182, SEGI_04358, SEGI_31307, SEGI_34170, SEGI_05989, SEGI_10975, SEGI_25635, SEGI_09639, SEGI_06614, SEGI_10415, SEGI_21868, SEGI_23748, SEGI_13587, SEGI_40676, SEGI_03468, SEGI_12494, SEGI_33233, SEGI_07637, SEGI_14871, SEGI_13372, SEGI_15332, SEGI_16316, SEGI_08705, SEGI_03209, SEGI_19005,
SEGI_09493, SEGI_35282, SEGI_06656, SEGI_21962, SEGI_36616, SEGI_14793, SEGI_25560, SEGI_07144, SEGI_10770, SEGI_35119, SEGI_30832, SEGI_08939, SEGI_08103, SEGI_16002, SEGI_40800, SEGI_02732, SEGI_17418, SEGI_04937, SEGI_03406, SEGI_34827, SEGI_07994, SEGI_34962, SEGI_32543, SEGI_33473, SEGI_21820,
SEGI_33897, SEGI_22515, SEGI_10042, SEGI_26386, SEGI_39256, SEGI_00535, SEGI_14939, SEGI_06313, SEGI_27087, SEGI_15385, SEGI_01726, SEGI_20031, SEGI_23422, SEGI_17075, SEGI_17263, SEGI_34586, SEGI_33100, SEGI_10307, SEGI_06117, SEGI_18204, SEGI_39689, SEGI_37598, SEGI_18674, SEGI_03194, SEGI_18790,
SEGI_36803, SEGI_11002, SEGI_10256, SEGI_22238, SEGI_03717, SEGI_31851, SEGI_02177, SEGI_22056, SEGI_17069, SEGI_36921, SEGI_40410, SEGI_18650, SEGI_03372, SEGI_40437, SEGI_16643, SEGI_01430, SEGI_11370, SEGI_11471, SEGI_17482, SEGI_07833, SEGI_23815, SEGI_17307, SEGI_36924, SEGI_25810, SEGI_06284,
SEGI_18853, SEGI_23496, SEGI_24897, SEGI_32919, SEGI_13481, SEGI_28680, SEGI_32066, SEGI_27582, SEGI_14190, SEGI_09525, SEGI_36618, SEGI_32277, SEGI_36974, SEGI_08717, SEGI_07970, SEGI_00278, SEGI_13977, SEGI_30267, SEGI_28073, SEGI_33086, SEGI_31319, SEGI_27872, SEGI_02241, SEGI_00103, SEGI_32255,
SEGI_02378, SEGI_39199, SEGI_25459, SEGI_31447, SEGI_38505, SEGI_04151, SEGI_17733, SEGI_11229, SEGI_17882, SEGI_20364, SEGI_20315, SEGI_37728, SEGI_06306, SEGI_21390, SEGI_33050, SEGI_33489, SEGI_06231, SEGI_06460, SEGI_05216, SEGI_07369, SEGI_17424, SEGI_12439, SEGI_04370, SEGI_05896, SEGI_14590,
SEGI_07171, SEGI_15113, SEGI_41054, SEGI_01284, SEGI_17340, SEGI_31834, SEGI_36400, SEGI_40128, SEGI_00338, SEGI_08058, SEGI_34606, SEGI_24746, SEGI_24117, SEGI_36738, SEGI_24896, SEGI_25280, SEGI_02644, SEGI_34667, SEGI_19169, SEGI_25106, SEGI_11299, SEGI_26292, SEGI_18027, SEGI_26096, SEGI_10800,
SEGI_20952, SEGI_32971, SEGI_00253, SEGI_18813, SEGI_16838, SEGI_04066, SEGI_33468, SEGI_00403, SEGI_37001, SEGI_01718, SEGI_34371, SEGI_05761, SEGI_27777, SEGI_33967, SEGI_20545, SEGI_02325, SEGI_32814, SEGI_28648, SEGI_10213, SEGI_22759, SEGI_15419, SEGI_06751, SEGI_11699, SEGI_22118, SEGI_33736,
SEGI_24702, SEGI_06391, SEGI_36334, SEGI_33979, SEGI_05468, SEGI_29480, SEGI_41509, SEGI_07500, SEGI_03672, SEGI_31509, SEGI_01665, SEGI_28251, SEGI_11238, SEGI_34808, SEGI_28009, SEGI_17859, SEGI_00604, SEGI_18591, SEGI_36771, SEGI_41427, SEGI_13157, SEGI_33243, SEGI_11423, SEGI_06821, SEGI_15640,
SEGI_30678, SEGI_30790, SEGI_22374, SEGI_22103, SEGI_12616, SEGI_34429, SEGI_09961, SEGI_02850, SEGI_22172, SEGI_20627, SEGI_33555, SEGI_05432, SEGI_09105, SEGI_18293, SEGI_05120, SEGI_15980, SEGI_18000, SEGI_35864, SEGI_35685, SEGI_07856, SEGI_16356, SEGI_38966, SEGI_39041, SEGI_02762, SEGI_24347,
SEGI_39387, SEGI_28551, SEGI_19666, SEGI_10492, SEGI_09233, SEGI_39982, SEGI_38490, SEGI_25037, SEGI_29197, SEGI_00818, SEGI_09050, SEGI_14108, SEGI_18908, SEGI_26340, SEGI_32098, SEGI_40003, SEGI_14281, SEGI_03390, SEGI_41205, SEGI_38539, SEGI_23945, SEGI_04000, SEGI_33181, SEGI_13097, SEGI_02833,
SEGI_14818, SEGI_01514, SEGI_28407, SEGI_18020, SEGI_31518, SEGI_03792, SEGI_20939, SEGI_36826, SEGI_31442, SEGI_27320, SEGI_10727, SEGI_07389, SEGI_23276, SEGI_03746, SEGI_02088, SEGI_35655, SEGI_18827, SEGI_28304, SEGI_21757, SEGI_31797, SEGI_11070, SEGI_26601, SEGI_03945, SEGI_41050, SEGI_35725,
SEGI_02828, SEGI_12132, SEGI_02400, SEGI_29156, SEGI_38045, SEGI_29335, SEGI_33464, SEGI_19964, SEGI_23783, SEGI_12499, SEGI_16526, SEGI_28019, SEGI_31013, SEGI_37461, SEGI_28001, SEGI_15144, SEGI_38642, SEGI_15777, SEGI_34148, SEGI_38367, SEGI_17544, SEGI_19836, SEGI_03860, SEGI_03826, SEGI_06789,
SEGI_07801, SEGI_35509, SEGI_14429, SEGI_06096, SEGI_19674, SEGI_40622, SEGI_14589, SEGI_37103, SEGI_23226, SEGI_14601, SEGI_15226, SEGI_14047, SEGI_07567, SEGI_33852, SEGI_41063, SEGI_19149, SEGI_09362, SEGI_20697, SEGI_16738, SEGI_10253, SEGI_25543, SEGI_03013, SEGI_13205, SEGI_06848, SEGI_38325,
SEGI_14163, SEGI_17933, SEGI_11771, SEGI_38271, SEGI_33355, SEGI_41588, SEGI_12491, SEGI_11124, SEGI_29005, SEGI_34978, SEGI_03912, SEGI_26402, SEGI_22664, SEGI_04917, SEGI_20964, SEGI_30857, SEGI_40896, SEGI_28965, SEGI_18401, SEGI_16343, SEGI_04408, SEGI_02590, SEGI_36885, SEGI_38209, SEGI_23401,
SEGI_06159, SEGI_10685, SEGI_06682, SEGI_41567, SEGI_37157, SEGI_15736, SEGI_30945, SEGI_13116, SEGI_06235, SEGI_33679, SEGI_37923, SEGI_27190, SEGI_29716, SEGI_28674, SEGI_29408, SEGI_28408, SEGI_17829, SEGI_37295, SEGI_12287, SEGI_18818, SEGI_33376, SEGI_20743, SEGI_32811, SEGI_30202, SEGI_16550,
SEGI_03974, SEGI_37500, SEGI_32805, SEGI_22334, SEGI_04825, SEGI_04279, SEGI_13650, SEGI_00241, SEGI_14999, SEGI_13534, SEGI_41323, SEGI_01971, SEGI_07364, SEGI_13145, SEGI_00083, SEGI_40293, SEGI_21701, SEGI_39527, SEGI_07072, SEGI_19335, SEGI_18543, SEGI_20557, SEGI_05869, SEGI_05206, SEGI_26320,
SEGI_05512, SEGI_18824, SEGI_08612, SEGI_06278, SEGI_13692, SEGI_03258, SEGI_00075, SEGI_00454, SEGI_01655, SEGI_19645, SEGI_23728, SEGI_09121, SEGI_41368, SEGI_15429, SEGI_29443, SEGI_34837, SEGI_04948, SEGI_22954, SEGI_21427, SEGI_03894, SEGI_11537, SEGI_05184, SEGI_13953, SEGI_37246, SEGI_12645,
SEGI_35136, SEGI_34567, SEGI_32249, SEGI_27355, SEGI_05909, SEGI_08730, SEGI_40762, SEGI_30435, SEGI_09497, SEGI_40472, SEGI_39774, SEGI_13266, SEGI_12952, SEGI_30158, SEGI_35184, SEGI_33663, SEGI_03188, SEGI_16841, SEGI_13562, SEGI_23015, SEGI_17259, SEGI_04293, SEGI_07297, SEGI_32216, SEGI_18227,
SEGI_31953, SEGI_26260, SEGI_10290, SEGI_27438, SEGI_07037, SEGI_24684, SEGI_23078, SEGI_29803, SEGI_28411, SEGI_01827, SEGI_13537, SEGI_39823, SEGI_13475, SEGI_41484, SEGI_29377, SEGI_14803, SEGI_38466, SEGI_13430, SEGI_41545, SEGI_01073, SEGI_28401, SEGI_22200, SEGI_26655, SEGI_15700, SEGI_40958,
SEGI_32538, SEGI_16331, SEGI_01793, SEGI_39473, SEGI_35912, SEGI_27383, SEGI_35814, SEGI_31572, SEGI_31122, SEGI_10593, SEGI_37642, SEGI_09622, SEGI_03143, SEGI_36174, SEGI_10625, SEGI_07146, SEGI_39027, SEGI_27333, SEGI_20638, SEGI_09047, SEGI_22003, SEGI_23295, SEGI_05675, SEGI_36073, SEGI_10869,
SEGI_12508, SEGI_36127, SEGI_16613, SEGI_38742, SEGI_34652, SEGI_16631, SEGI_29003, SEGI_21522, SEGI_21690, SEGI_33518, SEGI_05183, SEGI_27390, SEGI_33341, SEGI_20937, SEGI_06650, SEGI_30245, SEGI_07046, SEGI_12609, SEGI_34118, SEGI_25480, SEGI_27724, SEGI_29141, SEGI_12258, SEGI_06037, SEGI_05075,
SEGI_12965, SEGI_13331, SEGI_34247, SEGI_21619, SEGI_27729, SEGI_38086, SEGI_04474, SEGI_37769, SEGI_40016, SEGI_00020, SEGI_30385, SEGI_29431, SEGI_27312, SEGI_05743, SEGI_26690, SEGI_01271, SEGI_07553, SEGI_17977, SEGI_20108, SEGI_06249, SEGI_24039, SEGI_05858, SEGI_32499, SEGI_12824, SEGI_33033,
SEGI_34617, SEGI_04426, SEGI_10673, SEGI_12008, SEGI_35964, SEGI_29967, SEGI_39623, SEGI_12764, SEGI_29015, SEGI_02439, SEGI_17537, SEGI_25443, SEGI_30862, SEGI_25290, SEGI_07169, SEGI_22178, SEGI_20137, SEGI_02404, SEGI_37144, SEGI_12017, SEGI_13812, SEGI_27430, SEGI_18572, SEGI_25805, SEGI_40137,
SEGI_01387, SEGI_41331, SEGI_29294, SEGI_19550, SEGI_41502, SEGI_36878, SEGI_37304, SEGI_25415, SEGI_15054, SEGI_05007, SEGI_18683, SEGI_16676, SEGI_10949, SEGI_12206, SEGI_39782, SEGI_22132, SEGI_24519, SEGI_22022, SEGI_02802, SEGI_04586, SEGI_40095, SEGI_00515, SEGI_15181, SEGI_33035, SEGI_38925,
SEGI_07577, SEGI_18700, SEGI_13818, SEGI_33899, SEGI_37056, SEGI_25485, SEGI_31943, SEGI_01039, SEGI_02455, SEGI_07039, SEGI_00956, SEGI_17589, SEGI_20463, SEGI_09215, SEGI_21440, SEGI_35705, SEGI_24256, SEGI_22281, SEGI_00981, SEGI_27357, SEGI_22098, SEGI_21171, SEGI_30893, SEGI_30868, SEGI_26869,
SEGI_14400, SEGI_09285, SEGI_24957, SEGI_24121, SEGI_06881, SEGI_41255, SEGI_38168, SEGI_19600, SEGI_10659, SEGI_04152, SEGI_10252, SEGI_32217

Transferase transferring sulfur-containing group (9):
SEGI_07534, SEGI_08232, SEGI_14744, SEGI_16521, SEGI_20901, SEGI_23213, SEGI_26216, SEGI_27438, SEGI_27983

MapMan bin: Enzyme classification > EC_2 transferases
Identifier: 50.2
Parent bin: Enzyme classification
Child terms with annotated genes: Enzyme classification > EC_2 transferases > EC_2.1 transferase transferring one-carbon group (99); Enzyme classification > EC_2 transferases > EC_2.2 transferase transferring aldehyde or ketonic group (2); Enzyme classification > EC_2 transferases > EC_2.3 acyltransferase (135); Enzyme classification > EC_2 transferases > EC_2.4 glycosyltransferase (373); Enzyme classification > EC_2 transferases > EC_2.5 transferase transferring alkyl or aryl group, other than methyl group (12); Enzyme classification > EC_2 transferases > EC_2.7 transferase transferring phosphorus-containing group (787); Enzyme classification > EC_2 transferases > EC_2.8 transferase transferring sulfur-containing group (9)
